EMBL GEMs Caulobacter segnis ATCC 21756: Vitamins and Cofactor Biosynthesis
Organism: Caulobacter segnis ATCC 21756
5 reactions and 3 genes.
The model file names no subsystems; reactions are grouped by the subsystem or pathway that their identifiers have in BiGG, VMH, KEGG or MetaCyc, so a group may be only a fragment of its pathway.

- CoA + H2O => 2 H+ + Pantetheine 4'-phosphate + Adenosine 3',5'-bisphosphate in the cytosol. Acyl Carrier Protein Synthase (EC 3.6.1.-), encoded by B7G68_RS01990 [WP_013077574_1].
- 4-Amino-5-hydroxymethyl-2-methylpyrimidine + CTP => 4-Amino-2-methyl-5-phosphomethylpyrimidine + CDP + H+ in the cytosol. Hydroxymethylpyrimidine kinase (CTP), encoded by thiD [WP_013077876_1].
- 4-Amino-5-hydroxymethyl-2-methylpyrimidine + UTP => 4-Amino-2-methyl-5-phosphomethylpyrimidine + H+ + UDP in the cytosol. Hydroxymethylpyrimidine kinase (UTP), encoded by thiD [WP_013077876_1].
- 4-Amino-5-hydroxymethyl-2-methylpyrimidine + GTP => 4-Amino-2-methyl-5-phosphomethylpyrimidine + GDP + H+ in the cytosol. Hydroxymethylpyrimidine kinase (GTP), encoded by thiD [WP_013077876_1].
- D-4'-Phosphopantothenate + CTP + L-Cysteine => N-((R)-4-Phosphopantothenoyl)-L-cysteine + CDP + H+ + Phosphate in the cytosol. Phosphopantothenate-cysteine ligase (EC 6.3.2.5), encoded by WP_083778435.1.